Heme O biosynthesis in Agrococcus pavilionensis RW1

Class: Porphyrin-containing compound metabolism. Proteins placed by automatic annotation (unreviewed entries).

Sub-pathway: heme O from protoheme
Step 1 of 1: heme o synthase (EC 2.5.1.141). Genes: ctaB (L332_13760, U1MU75)
  heme b + (2E,6E)-farnesyl diphosphate + H2O = Fe(II)-heme o + diphosphate [RHEA:28070]
